Guanine degradation in Drosophila mojavensis

Class: Purine metabolism. Proteins placed by automatic annotation (unreviewed entries).

Sub-pathway: xanthine from guanine
Step 1 of 1: guanine deaminase (EC 3.5.4.3). Genes: Dmoj\GI24746 (Dmoj_GI24746, B4K712)
  guanine + H2O + H(+) = xanthine + NH4(+) [RHEA:14665]
